Alternate Carbon Metabolism in Methylocystis bryophila S285
Subsystem of EMBL GEMs Methylocystis bryophila S285, a genome-scale metabolic model of Methylocystis bryophila S285. It holds 52 reactions and 55 genes.
The model file names no subsystems; reactions are grouped by the subsystem or pathway that their identifiers have in BiGG, VMH, KEGG or MetaCyc, so a group may be only a fragment of its pathway.

reaction | equation | compartment | EC | gene rule | PMID
5-dehydro-D-gluconate reductase | 5-Dehydro-D-gluconate + H+ + NADPH <=> D-Gluconate + NADP+ | cytosol | 1.1.1.69 | WP_085772955.1 | -
Arabinose-5-phosphate isomerase | D-Ribulose 5-phosphate <=> D-Arabinose 5-phosphate | cytosol | 5.3.1.13 | WP_085771517.1 | -
Acetyl-CoA:acetoacetyl-CoA transferase | Acetoacetate + Acetyl-CoA => Acetoacetyl-CoA + Acetate | cytosol | 2.8.3.8 | WP_085770437.1 and WP_085770438.1 | -
N-acetylmuramate 6-phosphate hydrolase | N-acetylmuramate 6-phosphate + H2O => N-Acetyl-D-glucosamine 6-phosphate + D-Lactate | cytosol | 4.2.1.126 | - | -
Alcohol dehydrogenase (glycerol) | D-Glyceraldehyde + H+ + NADH <=> Glycerol + NAD+ | cytosol | 1.1.1.72 | WP_085773376.1 | -
Glycerol kinase | ATP + Glycerol => ADP + Glycerol 3-phosphate + H+ | cytosol | 2.7.1.30 | WP_085770942.1 | -
Glycerol-3-phosphate dehydrogenase (NADP) | Glycerol 3-phosphate + NADP+ <=> Dihydroxyacetone phosphate + H+ + NADPH | cytosol | 1.1.1.94 | WP_085770633.1 | -
Aldehyde dehydrogenase (acetaldehyde, NAD) | Acetaldehyde + H2O + NAD+ => Acetate + 2 H+ + NADH | cytosol | 1.2.1.5 | WP_085770964.1 or WP_085771308.1 or WP_085772038.1 | -
Aldehyde dehydrogenase (acetaldehyde, NADP) | Acetaldehyde + H2O + NADP+ => Acetate + 2 H+ + NADPH | cytosol | 1.2.1.5 | WP_085770964.1 or WP_085772038.1 | -
Aldehyde dehydrogenase (propanal, NADP) | H2O + NADP+ + Propanal => 2 H+ + NADPH + Propionate (n-C3:0) | cytosol | - | WP_085770964.1 or WP_085772038.1 | -
Acetate-CoA ligase (ADP-forming) | ATP + CoA + Propionate (n-C3:0) => ADP + Phosphate + Propanoyl-CoA | cytosol | 6.2.1.13 | WP_085771721.1 | -
2-methylcitrate synthase | H2O + Oxaloacetate + Propanoyl-CoA => 2-Methylcitrate + CoA + H+ | cytosol | 2.3.3.5 | - | -
2-methylcitrate dehydratase | 2-Methylcitrate => Cis-2-Methylaconitate + H2O | cytosol | 4.2.1.79 | - | -
2-methylisocitrate dehydratase | Cis-2-Methylaconitate + H2O <=> Methylisocitrate | cytosol | 4.2.1.99 | WP_085771313.1 or WP_085771329.1 | -
Methylisocitrate lyase | Methylisocitrate <=> Pyruvate + Succinate | cytosol | 4.1.3.30 | - | -
Pyruvate synthase | 2-Oxobutanoate + CoA + Ferredoxin (oxidized form 4:2) <=> CO2 + H+ + Propanoyl-CoA + Ferredoxin (reduced form 4:2) | cytosol | - | - | -
Butyraldehyde:ferredoxin oxidoreductase | Butanal + H2O + Ferredoxin (oxidized form 4:2) <=> Butyrate (n-C4:0) + 3 H+ + Ferredoxin (reduced form 4:2) | cytosol | - | - | -
Acetyl-CoA:butyrate-CoA transferase | Acetyl-CoA + Butyrate (n-C4:0) => Acetate + Butanoyl-CoA | cytosol | 2.8.3.8 | WP_085770437.1 and WP_085770438.1 | -
4-methyl-2-oxopentaoate dehydrogenase (ferredoxin) | 4-Methyl-2-oxopentanoate + CoA + Ferredoxin (oxidized form 4:2) <=> CO2 + H+ + Isovaleryl-CoA + Ferredoxin (reduced form 4:2) | cytosol | - | - | -
Phosphate acetyltransferase | Phosphate + Propanoyl-CoA => CoA + Propanoyl phosphate | cytosol | 2.3.1.8 | - | -
Propionate kinase | ADP + Propanoyl phosphate <=> ATP + Propionate (n-C3:0) | cytosol | 2.7.2.15 | WP_085771322.1 or WP_085771803.1 | -
L-fucose isomerase | D Arabinose <=> D-Ribulose | cytosol | 5.3.1.3 | WP_085773421.1 | -
Arginine deiminase | L-Arginine + H2O => L-Citrulline + Ammonium | cytosol | 3.5.3.6 | WP_085770262.1 | -
3,5-cyclic-nucleotide phosphodiesterase | H2O + Cyclic diguanosine monophosphate => H+ + 5-Phosphoguanylyl(3->5)guanosine | cytosol | - | WP_085769775.1 or WP_085770213.1 or WP_085770379.1 or WP_085770789.1 or WP_085771969.1 | -
Cytidine hydrolase | Cytidine + H2O => Cytosine + D-Ribose | cytosol | 3.2.2.8 | - | -
Ribokinase | ATP + D-Ribose => ADP + H+ + Alpha-D-Ribose 5-phosphate | cytosol | 2.7.1.15 | WP_085771929.1 or WP_085773231.1 | -
D(-)-tartrate dehydratase | D-tartrate => H2O + Oxaloacetate | cytosol | 4.2.1.81 | WP_085770418.1 | -
Hexokinase (D-fructose:ATP) | ATP + D-Fructose => ADP + D-Fructose 6-phosphate + H+ | cytosol | 2.7.1.4 | WP_085770628.1 | -
Mannose-6-phosphate isomerase | D-Mannose 6-phosphate <=> D-Fructose 6-phosphate | cytosol | 5.3.1.8 | WP_085771559.1 | -
Hydroxypyruvate reductase (NADH) | H+ + Hydroxypyruvate + NADH => (R)-Glycerate + NAD+ | cytosol | 1.1.1.81 | WP_085772717.1 or WP_085773599.1 or WP_085773692.1 | -
Tartronate semialdehyde reductase | 2-Hydroxy-3-oxopropanoate + H+ + NADH <=> (R)-Glycerate + NAD+ | cytosol | 1.1.1.60 | WP_085772173.1 | -
Acetyl-CoA:hexanoate-CoA transferase | Acetyl-CoA + Hexanoate (n-C6:0) => Acetate + Hexanoyl-CoA (n-C6:0CoA) | cytosol | 2.8.3.8 | WP_085770437.1 and WP_085770438.1 | -
B-galactosidase | H2O + Lactose => D-Galactose + D-Glucose | cytosol | 3.2.1.23 | WP_085773761.1 or WP_085773771.1 | -
Galactokinase | ATP + D-Galactose <=> ADP + Alpha-D-Galactose 1-phosphate + H+ | cytosol | 2.7.1.6 | WP_085772479.1 | -
UDPglucose--hexose-1-phosphate uridylyltransferase | Alpha-D-Galactose 1-phosphate + UDPglucose <=> D-Glucose 1-phosphate + UDPgalactose | cytosol | 2.7.7.12 | WP_085772480.1 | -
Phosphoglucomutase | D-Glucose 1-phosphate <=> D-Glucose 6-phosphate | cytosol | 5.4.2.5 | WP_085770001.1 | -
Alpha,alpha-trehalose-phosphate synthase (UDP-forming) | D-Glucose 6-phosphate + UDPglucose => H+ + Alpha,alpha'-Trehalose 6-phosphate + UDP | cytosol | 2.4.1.15 | WP_085769886.1 or WP_085772213.1 | -
Trehalose-phosphatase | H2O + Alpha,alpha'-Trehalose 6-phosphate => Phosphate + Trehalose | cytosol | 3.1.3.12 | WP_085771322.1 or WP_085772213.1 | -
Alpha,alpha-trehalase | H2O + Trehalose => 2 D-Glucose | cytosol | 3.2.1.28 | - | -
UDPglucose 4-epimerase | UDPglucose <=> UDPgalactose | cytosol | 5.1.3.2 | WP_085769985.1 or WP_085771310.1 or WP_085771384.1 or WP_085772692.1 or WP_085772751.1 | -
B-galactosidase | H2O + Lactose => D-Galactose + D-Glucose | periplasm | 3.2.1.23 | WP_085773761.1 | -
Lactaldehyde dehydrogenase | H2O + L-Lactaldehyde + NAD+ => 2 H+ + L-Lactate + NADH | cytosol | 1.2.1.22 | WP_085772038.1 or WP_085773376.1 | -
Lacaldehyde reductase (S-propane-1,2-diol forming) | H+ + L-Lactaldehyde + NADH <=> (S)-Propane-1,2-diol + NAD+ | cytosol | 1.1.1.77 | - | -
Methylmalonyl-CoA mutase | Succinyl-CoA => (S)-Methylmalonyl-CoA | cytosol | - | WP_085772677.1 | -
Methylmalonyl-CoA decarboxylase | H+ + (S)-Methylmalonyl-CoA => CO2 + Propanoyl-CoA | cytosol | 4.1.1.9 | WP_085769878.1 | -
Methylmalonyl-CoA epimerase | (R)-Methylmalonyl-CoA <=> (S)-Methylmalonyl-CoA | cytosol | 5.1.99.1 | WP_085769948.1 | -
Methylmalonyl-CoA mutase | Succinyl-CoA => (R)-Methylmalonyl-CoA | cytosol | 5.4.99.2 | WP_085772677.1 or (WP_085771392.1 and WP_085771700.1) | -
Phosphoglycolate phosphatase | 2-Phosphoglycolate + H2O => Glycolate + Phosphate | cytosol | 3.1.3.18 | WP_085771808.1 or WP_085772024.1 | -
Glycolate oxidase | Glycolate + Ubiquinone-8 => Glyoxylate + Ubiquinol-8 | cytosol | - | WP_085772151.1 or (WP_085770132.1 and WP_085770133.1) or (WP_085770131.1 and WP_085770132.1 and WP_085770133.1) | -
Glycolate oxidase | Glycolate + Menaquinone 8 => Glyoxylate + Menaquinol 8 | cytosol | - | WP_085772151.1 or (WP_085770132.1 and WP_085770133.1) or (WP_085770131.1 and WP_085770132.1 and WP_085770133.1) | -
Glycolate oxidase | 2-Demethylmenaquinone 8 + Glycolate => 2-Demethylmenaquinol 8 + Glyoxylate | cytosol | - | WP_085772151.1 or (WP_085770132.1 and WP_085770133.1) or (WP_085770131.1 and WP_085770132.1 and WP_085770133.1) | -
Phosphomannomutase | D-Mannose 1-phosphate <=> D-Mannose 6-phosphate | cytosol | 5.4.2.8 | WP_085770160.1 | -

Genes: WP_085772955.1, WP_085771517.1, WP_085770437.1, WP_085770438.1, WP_085771721.1, WP_085773376.1, WP_085770964.1, WP_085771308.1, WP_085772038.1, WP_085773421.1, WP_085770262.1, WP_085769775.1, WP_085770213.1, WP_085770379.1, WP_085770789.1, WP_085771969.1, WP_085770418.1, WP_085770633.1, WP_085772479.1, WP_085772151.1, WP_085770132.1, WP_085770133.1, WP_085770131.1, WP_085770942.1, WP_085770628.1, WP_085772717.1, WP_085773599.1, WP_085773692.1, WP_085773761.1, WP_085773771.1, WP_085771559.1, WP_085771313.1, WP_085771329.1, WP_085769878.1, WP_085769948.1, WP_085772677.1, WP_085771392.1, WP_085771700.1, WP_085771808.1, WP_085772024.1, WP_085770001.1, WP_085770160.1, WP_085771322.1, WP_085771803.1, WP_085771929.1, WP_085773231.1, WP_085772213.1, WP_085769886.1, WP_085772173.1, WP_085769985.1, WP_085771310.1, WP_085771384.1, WP_085772692.1, WP_085772751.1, WP_085772480.1